Psychrobacter_glaciei_S2_bc02_testmultiplegenomes (TheMEMOLab/SalmonMicrobialGenomeAtlas_SMGA): Pyruvate metabolism
Organism: Psychrobacter glaciei
9 reactions and 14 genes.
The model file names no subsystems; reactions are grouped by the subsystem or pathway that their identifiers have in BiGG, VMH, KEGG or MetaCyc, so a group may be only a fragment of its pathway.

- H+ + Phosphate + Oxaloacetate <=> H2O + CO2 + Phosphoenolpyruvate in the cytosol. phosphate oxaloacetate carboxy lyase adding phosphatephosphoenolpyruvate forming (EC 4.1.1.31), encoded by Psychrobacter_glaciei_S2_bc02__testmultiplegenomes.RAST.CDS.217 or Psychrobacter_glaciei_S2_bc02__testmultiplegenomes.RAST.CDS.216.
- H2O + Acetyl-CoA + Glyoxylate => H+ + CoA + L-Malate in the cytosol. acetyl CoA glyoxylate C acetyltransferase thioester hydrolysing carboxymethyl forming (EC 2.3.3.9, 4.1.3.2), encoded by Psychrobacter_glaciei_S2_bc02__testmultiplegenomes.RAST.CDS.1215 or Psychrobacter_glaciei_S2_bc02__testmultiplegenomes.RAST.CDS.1213 or Psychrobacter_glaciei_S2_bc02__testmultiplegenomes.RAST.CDS.1214.
- NAD+ + L-Malate => CO2 + Pyruvate + NADH in the cytosol. S malate NAD plus oxidoreductase decarboxylating (EC 1.1.1.38, 1.1.1.39), encoded by Psychrobacter_glaciei_S2_bc02__testmultiplegenomes.RAST.CDS.14.
- ATP + H2O + Pyruvate => 3 H+ + Phosphate + AMP + Phosphoenolpyruvate in the cytosol. ATP pyruvate water phosphotransferase (EC 2.7.9.2), encoded by Psychrobacter_glaciei_S2_bc02__testmultiplegenomes.RAST.CDS.834.
- NAD+ + D-Lactate <=> H+ + Pyruvate + NADH in the cytosol. Lactate NAD plus oxidoreductase (EC 1.1.1.28), encoded by Psychrobacter_glaciei_S2_bc02__testmultiplegenomes.RAST.CDS.3164.
- NADP+ + L-Malate => CO2 + Pyruvate + NADPH in the cytosol. S Malate NADP plus oxidoreductaseoxaloacetate decarboxylating (EC 1.1.1.40), encoded by Psychrobacter_glaciei_S2_bc02__testmultiplegenomes.RAST.CDS.17.
- H2O + NAD+ + L-Lactaldehyde <=> 2 H+ + NADH + L-Lactate in the cytosol. S lactaldehyde NAD plus oxidoreductase (EC 1.2.1.-, 1.2.1.21, 1.2.1.22), encoded by Psychrobacter_glaciei_S2_bc02__testmultiplegenomes.RAST.CDS.274 or Psychrobacter_glaciei_S2_bc02__testmultiplegenomes.RAST.CDS.913 or Psychrobacter_glaciei_S2_bc02__testmultiplegenomes.RAST.CDS.275.
- H2O + lgt_S => H+ + Reduced glutathione + D-Lactate in the cytosol. S Lactoylglutathione hydrolase (EC 3.1.2.6), encoded by Psychrobacter_glaciei_S2_bc02__testmultiplegenomes.RAST.CDS.628.
- lgt_S <=> Reduced glutathione + Methylglyoxal in the cytosol. S Lactoylglutathione methylglyoxal lyase isomerizing (EC 4.4.1.5), encoded by Psychrobacter_glaciei_S2_bc02__testmultiplegenomes.RAST.CDS.2345.

Genes: Psychrobacter_glaciei_S2_bc02__testmultiplegenomes.RAST.CDS.834, Psychrobacter_glaciei_S2_bc02__testmultiplegenomes.RAST.CDS.14, Psychrobacter_glaciei_S2_bc02__testmultiplegenomes.RAST.CDS.17, Psychrobacter_glaciei_S2_bc02__testmultiplegenomes.RAST.CDS.217, Psychrobacter_glaciei_S2_bc02__testmultiplegenomes.RAST.CDS.216, Psychrobacter_glaciei_S2_bc02__testmultiplegenomes.RAST.CDS.1215, Psychrobacter_glaciei_S2_bc02__testmultiplegenomes.RAST.CDS.1213, Psychrobacter_glaciei_S2_bc02__testmultiplegenomes.RAST.CDS.1214, Psychrobacter_glaciei_S2_bc02__testmultiplegenomes.RAST.CDS.3164, Psychrobacter_glaciei_S2_bc02__testmultiplegenomes.RAST.CDS.274, Psychrobacter_glaciei_S2_bc02__testmultiplegenomes.RAST.CDS.913, Psychrobacter_glaciei_S2_bc02__testmultiplegenomes.RAST.CDS.275, Psychrobacter_glaciei_S2_bc02__testmultiplegenomes.RAST.CDS.628, Psychrobacter_glaciei_S2_bc02__testmultiplegenomes.RAST.CDS.2345